Phosphatidylglycerol biosynthesis in Ruegeria intermedia

Class: Phospholipid metabolism. Proteins placed by automatic annotation (unreviewed entries).

Sub-pathway: phosphatidylglycerol from CDP-diacylglycerol
Step 2 of 2: phosphatidylglycerophosphatase (EC 3.1.3.27). Genes: SAMN05444279_102177 (A0A1M4THL8)
  a 1,2-diacyl-sn-glycero-3-phospho-(1'-sn-glycero-3'-phosphate) + H2O = a 1,2-diacyl-sn-glycero-3-phospho-(1'-sn-glycerol) + phosphate [RHEA:33751]
